# Vesicle trafficking > post-Golgi trafficking > coat protein recruiting > ARF-GTPase guanyl-nucleotide exchange

Organism: Triticum aestivum
Source: MapMan bin assignment (PLAZA 5.0)

Vesicle trafficking > post-Golgi trafficking > coat protein recruiting > ARF-GTPase guanyl-nucleotide exchange > ARF-GEF factor (GBF) (11):
LOC123113090, TraesCS5D03G0830600, LOC123074618, LOC123104808, LOC123068826, LOC123090610, LOC123087326, LOC123095646, LOC123061700, TraesCS3B03G0711200, LOC123056785

Vesicle trafficking > post-Golgi trafficking > coat protein recruiting > ARF-GTPase guanyl-nucleotide exchange > ARF-GEF factor (BIG) (12):
LOC123044531, LOC123052412, LOC123085168, LOC123092771, LOC123098066, LOC123132669, LOC123136766, LOC123144250, LOC123148421, LOC123160974, LOC123164722, LOC123188239

Identifier: 22.3.2.2
Parent bin: Vesicle trafficking > post-Golgi trafficking > coat protein recruiting
Child terms with annotated genes: Vesicle trafficking > post-Golgi trafficking > coat protein recruiting > ARF-GTPase guanyl-nucleotide exchange > ARF-GEF factor (GBF) (11); Vesicle trafficking > post-Golgi trafficking > coat protein recruiting > ARF-GTPase guanyl-nucleotide exchange > ARF-GEF factor (BIG) (12)
